Valine, leucine and isoleucine degradation in Sphingopyxis indica DS15
Subsystem of EMBL GEMs Sphingopyxis indica DS15, a genome-scale metabolic model of Sphingopyxis indica DS15. It holds 3 reactions and 2 genes.
The model file names no subsystems; reactions are grouped by the subsystem or pathway that their identifiers have in BiGG, VMH, KEGG or MetaCyc, so a group may be only a fragment of its pathway.

1. 2 Methylprop 2 enoyl CoA  2 Methylbut 2 enoyl CoA, EC 4.2.1.17
   H2O + Trans-2-Methylbut-2-enoyl-CoA <=> (S)-3-Hydroxy-2-methylbutyryl-CoA  (cytosol)
   Genes: WP_089215514.1

2. 3 hydroxyacyl CoA dehydrogenase  2 Methylacetoacetyl CoA, EC 1.1.1.35
   NAD+ + (S)-3-Hydroxy-2-methylbutyryl-CoA <=> H+ + NADH + 2-Methyl-3-acetoacetyl-CoA  (cytosol)

3. 2-Methylacetyl-CoA thiolase, EC 2.3.1.9
   CoA + 2-Methyl-3-acetoacetyl-CoA => Acetyl-CoA + Propanoyl-CoA  (cytosol)
   Genes: WP_089215596.1

Genes: WP_089215514.1, WP_089215596.1